Organism: Rattus norvegicus (translated from human by orthology)

Regulation collected from pathway and interaction resources:
- Becn1 (Beclin-1) activates [this gene product] [BioGRID, HINT, InnateDB, IntAct, Lit-BM-17, REACH, SPIKE; PMID 16390869, 23315026, 36042481, 16179260, 17438366, 18628207, 18843052, 19050071, 19270696, 19379691, 19713971, 20562859, 20711182, 21936852, 23316280, 23332761, 23364696, 23954414, 24034250, 24056303, 24472739, 24785657, 25490155, 25594178, 26496610, 26783301, 27398911, 27513923, 28757208, 33422265, 35271311, 23974797, 24980959, 24980960, 25825496, 25906440, 28128446, 19172397]
- Pik3r4 (Phosphoinositide 3-kinase regulatory subunit 4) activates [this gene product] [HINT, HPRD, InnateDB, KEGG, PhosphoPoint, REACH, SIGNOR, SPIKE, Wang; PMID 18957027, 20562859, 21575909, 24785657, 24849286, 28757208, 32707033, 33692360, 35271311, 7628435, 8999962, 34121209, 27411398]
- Atg14 (Beclin 1-associated autophagy-related key regulator) activates [this gene product] [HINT, InnateDB, IntAct, SIGNOR; PMID 18843052, 19050071, 20562859, 22493499, 23332761, 24785657, 25490155, 28757208, 33422265, 33961781, 35271311, 19270693]
- A6I6F4 activates [this gene product] [HINT, InnateDB, IntAct, SIGNOR; PMID 18843052, 20562859, 22493499, 24056303, 24785657, 24849286, 25490155, 34386498, 35271311]
- Cdk1 (Cyclin-dependent kinase 1) inhibits [this gene product] [PhosphoSite, REACH, RLIMS-P, SIGNOR, SPIKE, Sparser, iPTMnet; PMID 20513426, 26108642, 27680387, 28409123, 28858266, 30572663, 30662557, 32516310, 34093198]
- Rubcn inhibits [this gene product] [HINT, InnateDB, IntAct, SIGNOR, SPIKE; PMID 20562859, 21062745, 33961781, 35271311, 22423967, 19270693]
- A0A8I5ZRU1 inhibits (majority of sources) or activates [this gene product] [HINT, IntAct, KEGG, SIGNOR; PMID 20562859, 24785657, 24849286, 33961781, 28059666]
- A6JKW4 inhibits (majority of sources) or activates [this gene product] [HINT, IntAct, KEGG, SIGNOR; PMID 20562859, 24785657, 24849286, 33961781, 28059666]
- Cdk5 (Cyclin-dependent kinase 5) inhibits [this gene product] [PhosphoSite, REACH, SIGNOR, SPIKE, Sparser, iPTMnet; PMID 20513426, 26108642, 27680387, 28858266, 30662557]
- Nrbf2l1 inhibits (majority of sources) or activates [this gene product] [HINT, IntAct, KEGG, SIGNOR; PMID 20562859, 24785657, 24849286, 33961781, 28059666]
- Ulk1 activates [this gene product] [PhosphoSite, REACH, SIGNOR, Sparser; PMID 26826398, 29057166, 30767700, 33200929, 29671878]
- Klhl20 (Kelch-like protein 20) inhibits [this gene product] [SIGNOR; PMID 26687681]
- Prkd1 (Serine/threonine-protein kinase D1) activates [this gene product] [RLIMS-P, SIGNOR; PMID 22095288]
- Rab5a (Ras-related protein Rab-5A) activates [this gene product] [HINT, KEGG-MEDICUS; PMID 33692360]
- Rab5a activates [this gene product] [HINT, KEGG-MEDICUS; PMID 33692360]
- Rab7a (Ras-related protein Rab-7a) activates [this gene product] [SIGNOR; PMID 14617358]
- Sh3glb1 activates [this gene product] [SPIKE; PMID 17891140]
- Src (Proto-oncogene tyrosine-protein kinase Src) activates [this gene product] [SIGNOR; PMID 24582588]
- Signalling regulators without a cited paper, each activates [this gene product]: A6IBC3 [Wang]; Becn2 [KEGG]; Camkk2 [PhosphoNetworks, Wang]; Rab5b, Rab5c [KEGG-MEDICUS]
- Signalling regulators without a cited paper, each acts on [this gene product]: Ulk2, Ulk3 [PhosphoSite]
- A0A0G2JSI8 regulates transcription of [this gene product] [HTRIdb; PMID 20610535]
- Foxp3 regulates transcription of [this gene product] [HTRIdb; PMID 20554955]
- Myc (Myc proto-oncogene protein) induces transcription of [this gene product] [DoRothEA-A, HTRI, HTRIdb, RegNetwork, TRED, DoRothEA confidence A; PMID 12747840]
- Phosphorylation at Thr159 by Cdk1 [PhosphoSite, REACH, RLIMS-P, SIGNOR, Sparser; PMID 20513426, 26108642, 27680387, 28409123, 28858266, 30572663, 30662557, 32516310, 34093198]; Cdk5 [PhosphoSite, REACH, SIGNOR, Sparser; PMID 20513426, 26108642, 27680387, 28858266, 30662557]
- Phosphorylation at Ser249 by Ulk1 [PhosphoSite, REACH, Sparser; PMID 26826398, 29057166, 30767700, 33200929]; Ulk3 [PhosphoSite]; Ulk2 [PhosphoSite]
- Phosphorylation at Thr668 by Cdk5 [PhosphoSite, REACH, SIGNOR, Sparser; PMID 20513426, 28858266, 30662557]
- Phosphorylation at Thr677 by Prkd1 [RLIMS-P, SIGNOR; PMID 22095288]
- Binding partners, no direction known: A6JUX5 [SPIKE; PMID 20562859]; Ywhag [DOMINO, HINT, HPRD, IntAct, SPIKE; PMID 15324660, 17353931, 33961781, 36931259, 17145710]

Target: Pik3c3
Identifier: O88763
Protein name: Phosphatidylinositol 3-kinase catalytic subunit type 3